Organism: Tamaricihabitans halophyticus. Proteins placed by automatic annotation (unreviewed entries).

Member: phenylacetate--CoA ligase (EC 6.2.1.30). Genes: EV191_108106 (A0A4R2QMB6)
  2-phenylacetate + ATP + CoA = phenylacetyl-CoA + AMP + diphosphate [RHEA:20956]

Pathway: phenylacetate degradation (aromatic compound metabolism) in Tamaricihabitans halophyticus.
